L-proline degradation into L-glutamate in Paracoccus alkenifer

Class: Amino-acid degradation. Proteins placed by automatic annotation (unreviewed entries).

Sub-pathway: L-glutamate from L-proline
Step 2 of 2: L-glutamate gamma-semialdehyde dehydrogenase (EC 1.2.1.88); proline dehydrogenase (EC 1.5.5.2). Genes: SAMN04488075_1790 (A0A1H6LRC5)
  L-glutamate 5-semialdehyde + NAD(+) + H2O = L-glutamate + NADH + 2 H(+) [RHEA:30235]
  L-proline + a quinone = (S)-1-pyrroline-5-carboxylate + a quinol + H(+) [RHEA:23784]
